L-threonine biosynthesis in Paramylibacter kogurei

Class: Amino-acid biosynthesis. Proteins placed by automatic annotation (unreviewed entries).

Sub-pathway: L-threonine from L-aspartate
Step 1 of 5: aspartate kinase (EC 2.7.2.4). Genes: BFP76_02850 (A0A2G5K434)
  L-aspartate + ATP = 4-phospho-L-aspartate + ADP [RHEA:23776]
Step 2 of 5: aspartate-semialdehyde dehydrogenase (EC 1.2.1.11). Genes: asd (BFP76_08520, A0A2G5K216)
  L-aspartate 4-semialdehyde + phosphate + NADP(+) = 4-phospho-L-aspartate + NADPH + H(+) [RHEA:24284]
Step 5 of 5: threonine synthase (EC 4.2.3.1). Genes: BFP76_02790 (A0A2G5K641)
  O-phospho-L-homoserine + H2O = L-threonine + phosphate [RHEA:10840]

Not placed at a step:
Other members. Genes: BFP76_13060 (A0A2G5K8Q1)
